One subsystem of EMBL GEMs Paenibacillus fonticola DSM 21315, a genome-scale metabolic model of Paenibacillus fonticola DSM 21315: 3 reactions and 1 gene.
The model file names no subsystems; reactions are grouped by the subsystem or pathway that their identifiers have in BiGG, VMH, KEGG or MetaCyc, so a group may be only a fragment of its pathway.

reaction | equation | compartment | EC | gene rule | PMID
Mannase | H2O + Mannotetraose -> D-Mannose + Mannotriose (beta-1,4) | cytosol | - | WP_019640622.1 | -
Mannase | H2O + Mannotriose (beta-1,4) -> D-Mannose + Mannobiose (beta-1,4) | cytosol | - | WP_019640622.1 | -
Mannase | H2O + Mannobiose (beta-1,4) -> 2 D-Mannose | cytosol | - | WP_019640622.1 | -

Subsystem: Mannan Metabolism